LPS lipid A biosynthesis in Bordetella genomosp. 10

Class: Bacterial outer membrane biogenesis. Proteins placed by automatic annotation (unreviewed entries).

Member: glucosamine-1-phosphate N-acetyltransferase (EC 2.3.1.157); UDP-N-acetylglucosamine diphosphorylase (EC 2.7.7.23). Genes: glmU (CAL29_00310, A0A261SKR3)
  alpha-D-glucosamine 1-phosphate + acetyl-CoA = N-acetyl-alpha-D-glucosamine 1-phosphate + CoA + H(+) [RHEA:13725]
  N-acetyl-alpha-D-glucosamine 1-phosphate + UTP + H(+) = UDP-N-acetyl-alpha-D-glucosamine + diphosphate [RHEA:13509]
Member: UDP-3-O-(3-hydroxymyristoyl)glucosamine N-acyltransferase (EC 2.3.1.191). Genes: lpxD (CAL29_16165, A0A261SC42)
  a UDP-3-O-[(3R)-3-hydroxyacyl]-alpha-D-glucosamine + a (3R)-hydroxyacyl-[ACP] = a UDP-2-N,3-O-bis[(3R)-3-hydroxyacyl]-alpha-D-glucosamine + holo-[ACP] + H(+) [RHEA:53836]
Member: lipid-A-disaccharide synthase (EC 2.4.1.182). Genes: lpxB (CAL29_16150, A0A261SCJ3)
  a lipid X + a UDP-2-N,3-O-bis[(3R)-3-hydroxyacyl]-alpha-D-glucosamine = a lipid A disaccharide + UDP + H(+) [RHEA:67828]
